Pyrimidine metabolism - Vibrio nigripulchritudo
KEGG pathway vni00240
Organism: Vibrio nigripulchritudo (Prokaryotes > Bacteria > other Gammaproteobacteria > Vibrio)
Genes are placed on KEGG's reference pathway by orthology. The organism may not use every step.
Class: Metabolism > Nucleotide metabolism

De novo pyrimidine biosynthesis, glutamine (+ PRPP) => UMP (module M00051, complete in this genome)
(1) L-Glutamine => Carbamoyl phosphate. 2 ATP + L-Glutamine + HCO3- + H2O <=> 2 ADP + Orthophosphate + L-Glutamate + Carbamoyl phosphate (R00575, EC 6.3.5.5). Catalysed by carbamoyl-phosphate synthase large subunit: carB (VIBNI_A0240); carbamoyl-phosphate synthase small subunit: carA (VIBNI_A0239).
(2) Carbamoyl phosphate => N-Carbamoyl-L-aspartate. Carbamoyl phosphate + L-Aspartate <=> Orthophosphate + N-Carbamoyl-L-aspartate (R01397, EC 2.1.3.2). Catalysed by aspartate carbamoyltransferase catalytic subunit: pyrB (VIBNI_A3125); aspartate carbamoyltransferase regulatory subunit: pyrI (VIBNI_A3126).
(3) N-Carbamoyl-L-aspartate <=> (S)-Dihydroorotate. (S)-Dihydroorotate + H2O <=> N-Carbamoyl-L-aspartate (R01993, EC 3.5.2.3). Catalysed by dihydroorotase: pyrC (VIBNI_B0848), VIBNI_B1228.
(4) (S)-Dihydroorotate <=> Orotate. (S)-Dihydroorotate + Quinone <=> Orotate + Hydroquinone (R01868, EC 1.3.5.2). Catalysed by dihydroorotate dehydrogenase: VIBNI_A1332, pyrD (VIBNI_A1787).
(5) Orotate + 5-Phospho-alpha-D-ribose 1-diphosphate <=> Orotidine 5'-phosphate. Orotidine 5'-phosphate + Diphosphate <=> Orotate + 5-Phospho-alpha-D-ribose 1-diphosphate (R01870, EC 2.4.2.10). Catalysed by orotate phosphoribosyltransferase: pyrE (VIBNI_A3704).
(6) Orotidine 5'-phosphate => UMP. Orotidine 5'-phosphate <=> UMP + CO2 (R00965, EC 4.1.1.23). Catalysed by orotidine-5'-phosphate decarboxylase: pyrF (VIBNI_A2330).

Pyrimidine ribonucleotide biosynthesis, UMP => UDP/UTP,CDP/CTP (module M00052, complete in this genome)
(1) UMP <=> UDP. ATP + UMP <=> ADP + UDP (R00158, EC 2.7.4.22). Catalysed by uridylate kinase: pyrH (VIBNI_A2502).
(2) UDP <=> UTP. ATP + UDP <=> ADP + UTP (R00156, EC 2.7.4.6). Catalysed by nucleoside-diphosphate kinase: ndk (VIBNI_A2779).
(3) UTP => CTP. ATP + UTP + Ammonia <=> ADP + Orthophosphate + CTP (R00571, EC 6.3.4.2). Catalysed by CTP synthase: pyrG (VIBNI_A0128). Alternatively: ATP + UTP + L-Glutamine + H2O <=> ADP + Orthophosphate + CTP + L-Glutamate (R00573, EC 6.3.4.2). Catalysed by CTP synthase: pyrG.
(4) CTP <=> CDP. ATP + CDP <=> ADP + CTP (R00570, EC 2.7.4.6). Catalysed by nucleoside-diphosphate kinase: ndk.

Deoxyribonucleotide biosynthesis, ADP/GDP/CDP/UDP => dATP/dGTP/dCTP/dUTP (module M00053, complete in this genome)
(1) ADP => dADP. dADP + Thioredoxin disulfide + H2O <=> Thioredoxin + ADP (R02017, EC 1.17.4.1). Catalysed by ribonucleoside-diphosphate reductase alpha chain: nrdA (VIBNI_A2053), rnr (VIBNI_B0190); ribonucleoside-diphosphate reductase beta chain: nrdB (VIBNI_A2054), Rrm2b (VIBNI_B0191).
(2) dADP => dATP. ATP + dADP <=> ADP + dATP (R01137, EC 2.7.4.6). Catalysed by nucleoside-diphosphate kinase: ndk.
(3) New starting compound: GDP => dGDP. dGDP + Thioredoxin disulfide + H2O <=> GDP + Thioredoxin (R02019, EC 1.17.4.1). Catalysed by ribonucleoside-diphosphate reductase alpha chain: nrdA, rnr; ribonucleoside-diphosphate reductase beta chain: nrdB, Rrm2b.
(4) dGDP => dGTP. ATP + dGDP <=> ADP + dGTP (R01857, EC 2.7.4.6). Catalysed by nucleoside-diphosphate kinase: ndk.
(5) New starting compound: CDP => dCDP. dCDP + Thioredoxin disulfide + H2O <=> Thioredoxin + CDP (R02024, EC 1.17.4.1). Catalysed by ribonucleoside-diphosphate reductase alpha chain: nrdA, rnr; ribonucleoside-diphosphate reductase beta chain: nrdB, Rrm2b.
(6) dCDP <=> dCTP. ATP + dCDP <=> ADP + dCTP (R02326, EC 2.7.4.6). Catalysed by nucleoside-diphosphate kinase: ndk.
(7) New starting compound: UDP => dUDP. dUDP + Thioredoxin disulfide + H2O <=> Thioredoxin + UDP (R02018, EC 1.17.4.1). Catalysed by ribonucleoside-diphosphate reductase alpha chain: nrdA, rnr; ribonucleoside-diphosphate reductase beta chain: nrdB, Rrm2b.
(8) dUDP <=> dUTP. ATP + dUDP <=> ADP + dUTP (R02331, EC 2.7.4.6). Catalysed by nucleoside-diphosphate kinase: ndk.

Pyrimidine deoxyribonucleotide biosynthesis, UDP => dTTP (module M00938, partly present)
(1) UDP => dUDP. Reaction R02018 (nrdA, rnr, nrdB, Rrm2b), as in step 7 of module M00053.
(2) dUDP <=> dUTP. Reaction R02331 (ndk), as in step 8 of module M00053.
(3) dUTP => dUMP. Reaction R02100. No gene is listed for this step.
(4) dUMP => dTMP. dUMP + 5,10-Methylenetetrahydrofolate <=> Dihydrofolate + dTMP (R02101, EC 2.1.1.45). Catalysed by thymidylate synthase: thyA (VIBNI_A0338), thyA (VIBNI_B1969).
(5) dTMP => dTDP. ATP + dTMP <=> ADP + dTDP (R02094, EC 2.7.4.9). Catalysed by dTMP kinase: tmk (VIBNI_A2356).
(6) dTDP <=> dTTP. ATP + dTDP <=> ADP + dTTP (R02093, EC 2.7.4.6). Catalysed by nucleoside-diphosphate kinase: ndk.

Further reactions
* Uracil => UMP. UMP + Diphosphate <=> Uracil + 5-Phospho-alpha-D-ribose 1-diphosphate (R00966, EC 2.4.2.9). Catalysed by uracil phosphoribosyltransferase: upp (VIBNI_A2469).
* UMP => Uridine. UMP + H2O <=> Uridine + Orthophosphate (R00963, EC 3.1.3.5, 3.1.3.-). Catalysed by 5'-nucleotidase: VIBNI_B1186; 5'/3'-nucleotidase: surE (VIBNI_A0134); pyrimidine 5'-nucleotidase: yjjG (VIBNI_B0776); 5'-nucleotidase / UDP-sugar diphosphatase: VIBNI_B0864.
* Uridine => UMP. ATP + Uridine <=> ADP + UMP (R00964, EC 2.7.1.48). Catalysed by uridine kinase: udk (VIBNI_A2378).
* Uracil <=> Pseudouridine 5'-phosphate. Uracil + D-Ribose 5-phosphate <=> Pseudouridine 5'-phosphate + H2O (R01055, EC 4.2.1.70). Catalysed by pseudouridylate synthase: psuG (VIBNI_A0243).
* UMP => Uracil. UMP + H2O <=> Uracil + D-Ribose 5-phosphate (R12955, EC 3.2.2.10). Catalysed by pyrimidine/purine-5'-nucleotide nucleosidase: VIBNI_A2521.
* Uridine => UMP. UTP + Uridine <=> UDP + UMP (R00967). Catalysed by uridine kinase: udk.
* Uridine => UMP. GTP + Uridine <=> GDP + UMP (R00968, EC 2.7.1.48). Catalysed by uridine kinase: udk.
* Uridine => UMP. ITP + Uridine <=> IDP + UMP (R00970). Catalysed by uridine kinase: udk.
* Uridine <=> Uracil. Uridine + Orthophosphate <=> Uracil + alpha-D-Ribose 1-phosphate (R01876, EC 2.4.2.2, 2.4.2.3). Catalysed by uridine phosphorylase: udp (VIBNI_A1057); purine/pyrimidine-nucleoside phosphorylase: VIBNI_B1549.
* Uridine => UMP. dGTP + Uridine <=> dGDP + UMP (R01880). Catalysed by uridine kinase: udk.
* Uridine => UMP. dTTP + Uridine <=> dTDP + UMP (R02097). Catalysed by uridine kinase: udk.
* Uridine => UMP. dCTP + Uridine <=> dCDP + UMP (R02327). Catalysed by uridine kinase: udk.
* Uridine => UMP. dUTP + Uridine <=> dUDP + UMP (R02332). Catalysed by uridine kinase: udk.
* dUMP => dUDP. ATP + dUMP <=> ADP + dUDP (R02098, EC 2.7.4.9). Catalysed by dTMP kinase: tmk.
* dUMP => Deoxyuridine. dUMP + H2O <=> Deoxyuridine + Orthophosphate (R02102, EC 3.1.3.5, 3.1.3.89, 3.1.3.-). Catalysed by 5'-nucleotidase: VIBNI_B1186; 5'/3'-nucleotidase: surE; 5'-deoxynucleotidase: yfbR (VIBNI_A2417); pyrimidine 5'-nucleotidase: yjjG; 5'-nucleotidase / UDP-sugar diphosphatase: VIBNI_B0864.
* Deoxyuridine => dUMP. ATP + Deoxyuridine <=> ADP + dUMP (R02099, EC 2.7.1.21). Catalysed by thymidine kinase: tdk (VIBNI_A2279).
* Deoxyuridine <=> Uracil. Deoxyuridine + Orthophosphate <=> Uracil + 2-Deoxy-D-ribose 1-phosphate (R02484, EC 2.4.2.3, 2.4.2.4). Catalysed by uridine phosphorylase: udp; thymidine phosphorylase: deoA (VIBNI_A0494).
* dTMP => Thymidine. dTMP + H2O <=> Thymidine + Orthophosphate (R01569, EC 3.1.3.5, 3.1.3.89, 3.1.3.-). Catalysed by 5'-nucleotidase: VIBNI_B1186; 5'/3'-nucleotidase: surE; 5'-deoxynucleotidase: yfbR; pyrimidine 5'-nucleotidase: yjjG; 5'-nucleotidase / UDP-sugar diphosphatase: VIBNI_B0864.
* Thymidine => dTMP. ATP + Thymidine <=> ADP + dTMP (R01567, EC 2.7.1.21). Catalysed by thymidine kinase: tdk.
* dTMP => Thymine. dTMP + H2O <=> Thymine + 2-Deoxy-D-ribose 1-phosphate (R12956, EC 3.2.2.10). Catalysed by pyrimidine/purine-5'-nucleotide nucleosidase: VIBNI_A2521.
* Thymidine <=> Thymine + 2-Deoxy-D-ribose 1-phosphate. Thymidine + Orthophosphate <=> Thymine + 2-Deoxy-D-ribose 1-phosphate (R01570, EC 2.4.2.2, 2.4.2.4). Catalysed by thymidine phosphorylase: deoA; purine/pyrimidine-nucleoside phosphorylase: VIBNI_B1549.
* dTTP => dTMP. dTTP + H2O <=> dTMP + Diphosphate (R11323, EC 3.6.1.9, 3.6.1.-). Catalysed by nucleoside triphosphate diphosphatase: mazG (VIBNI_A0127); nucleoside triphosphate pyrophosphatase: maf (VIBNI_A2983).
* UTP => UMP. UTP + H2O <=> UMP + Diphosphate (R00662, EC 3.6.1.9, 3.6.1.-). Catalysed by nucleoside triphosphate diphosphatase: mazG; nucleoside triphosphate pyrophosphatase: maf; UTP pyrophosphatase: VIBNI_A1570.
* UTP => dUTP. UTP + Formate <=> dUTP + CO2 + H2O (R11635, EC 1.1.98.6). Catalysed by ribonucleoside-triphosphate reductase (formate): nrdD (VIBNI_B1170).
* CTP => CMP. CTP + H2O <=> CMP + Diphosphate (R00515, EC 3.6.1.9, 3.6.1.-). Catalysed by nucleoside triphosphate diphosphatase: mazG; nucleoside triphosphate pyrophosphatase: maf.
* CMP => Cytosine. CMP + H2O <=> Cytosine + D-Ribose 5-phosphate (R00510, EC 3.2.2.10). Catalysed by pyrimidine/purine-5'-nucleotide nucleosidase: VIBNI_A2521.
* Cytosine <=> Cytidine. Cytidine + Orthophosphate <=> Cytosine + alpha-D-Ribose 1-phosphate (R02296, EC 2.4.2.2). Catalysed by purine/pyrimidine-nucleoside phosphorylase: VIBNI_B1549.
* Cytidine => CMP. ATP + Cytidine <=> ADP + CMP (R00513, EC 2.7.1.48). Catalysed by uridine kinase: udk.
* CMP => Cytidine. CMP + H2O <=> Cytidine + Orthophosphate (R00511, EC 3.1.3.5, 3.1.3.-). Catalysed by 5'-nucleotidase: VIBNI_B1186; 5'/3'-nucleotidase: surE; pyrimidine 5'-nucleotidase: yjjG; 5'-nucleotidase / UDP-sugar diphosphatase: VIBNI_B0864.
* Cytidine => CMP. UTP + Cytidine <=> UDP + CMP (R00516). Catalysed by uridine kinase: udk.
* CMP <=> CDP. ATP + CMP <=> ADP + CDP (R00512, EC 2.7.4.25). Catalysed by CMP/dCMP kinase: cmk (VIBNI_A2335).
* dCMP => dUMP. dCMP + H2O <=> dUMP + Ammonia (R01663, EC 3.5.4.12). Catalysed by dCMP deaminase: VIBNI_B1432.
* dCMP => Deoxycytidine. dCMP + H2O <=> Deoxycytidine + Orthophosphate (R01664, EC 3.1.3.5, 3.1.3.89, 3.1.3.-). Catalysed by 5'-nucleotidase: VIBNI_B1186; 5'/3'-nucleotidase: surE; 5'-deoxynucleotidase: yfbR; pyrimidine 5'-nucleotidase: yjjG; 5'-nucleotidase / UDP-sugar diphosphatase: VIBNI_B0864.
* dCMP <=> dCDP. ATP + dCMP <=> ADP + dCDP (R01665, EC 2.7.4.25). Catalysed by CMP/dCMP kinase: cmk.
* 2'-Deoxy-5-hydroxymethylcytidine-5'-diphosphate => 2'-Deoxy-5-hydroxymethylcytidine-5'-triphosphate. 2'-Deoxy-5-hydroxymethylcytidine-5'-diphosphate + ATP <=> 2'-Deoxy-5-hydroxymethylcytidine-5'-triphosphate + ADP (R00139, EC 2.7.4.6). Catalysed by nucleoside-diphosphate kinase: ndk.
* Deoxycytidine => Deoxyuridine. Deoxycytidine + H2O <=> Deoxyuridine + Ammonia (R02485, EC 3.5.4.5). Catalysed by cytidine deaminase: cdd (VIBNI_A1415).
* Cytidine => CMP. GTP + Cytidine <=> GDP + CMP (R00517, EC 2.7.1.48). Catalysed by uridine kinase: udk.
* Cytidine => CMP. dATP + Cytidine <=> dADP + CMP (R01548). Catalysed by uridine kinase: udk.
* Cytidine => Uridine. Cytidine + H2O <=> Uridine + Ammonia (R01878, EC 3.5.4.5). Catalysed by cytidine deaminase: cdd.
* Cytidine => CMP. dGTP + Cytidine <=> dGDP + CMP (R02091). Catalysed by uridine kinase: udk.
* Cytidine => CMP. dCTP + Cytidine <=> dCDP + CMP (R02371). Catalysed by uridine kinase: udk.
* Cytidine => CMP. dUTP + Cytidine <=> dUDP + CMP (R02372). Catalysed by uridine kinase: udk.
* CTP => dCTP. CTP + Formate <=> dCTP + CO2 + H2O (R11636, EC 1.1.98.6). Catalysed by ribonucleoside-triphosphate reductase (formate): nrdD.
* Pseudouridine => Pseudouridine 5'-phosphate. ATP + Pseudouridine <=> ADP + Pseudouridine 5'-phosphate (R03315, EC 2.7.1.83). Catalysed by pseudouridine kinase: VIBNI_A0244.
* 2',3'-Cyclic UMP => 3'-UMP. 2',3'-Cyclic UMP + H2O <=> 3'-UMP (R03538, EC 3.1.4.16). Catalysed by 2',3'-cyclic-nucleotide 2'-phosphodiesterase / 3'-nucleotidase: cpdB (VIBNI_A3138).
* 3'-UMP => Uridine. 3'-UMP + H2O <=> Uridine + Orthophosphate (R01877, EC 3.1.3.6). Catalysed by 2',3'-cyclic-nucleotide 2'-phosphodiesterase / 3'-nucleotidase: cpdB; 5'/3'-nucleotidase: surE.
* 2',3'-Cyclic CMP => 3'-CMP. 2',3'-Cyclic CMP + H2O <=> 3'-CMP (R03929, EC 3.1.4.16). Catalysed by 2',3'-cyclic-nucleotide 2'-phosphodiesterase / 3'-nucleotidase: cpdB.
* 3'-CMP => Cytidine. 3'-CMP + H2O <=> Cytidine + Orthophosphate (R02370, EC 3.1.3.6). Catalysed by 2',3'-cyclic-nucleotide 2'-phosphodiesterase / 3'-nucleotidase: cpdB; 5'/3'-nucleotidase: surE.

Modules complete in this genome
* De novo pyrimidine biosynthesis, glutamine (+ PRPP) => UMP (M00051)
* Pyrimidine ribonucleotide biosynthesis, UMP => UDP/UTP,CDP/CTP (M00052)
* Deoxyribonucleotide biosynthesis, ADP/GDP/CDP/UDP => dATP/dGTP/dCTP/dUTP (M00053)
